# Redox homeostasis > glutathione-based redox regulation > glutathione degradation > gamma-glutamyl cyclotransferase

Organism: Oropetium thomaeum
Source: MapMan bin assignment (PLAZA 5.0)

Genes assigned to this bin (2):
- Ot_Chr1_g11159
- Ot_Chr6_g20762

Identifier: 10.3.2.1
Parent bin: Redox homeostasis > glutathione-based redox regulation > glutathione degradation
